Organism: Amazona aestiva. Proteins placed by automatic annotation (unreviewed entries).

Sub-pathway: L-serine from 3-phospho-D-glycerate
Step 1 of 3: phosphoglycerate dehydrogenase (EC 1.1.1.95). Genes: AAES_156186 (A0A0Q3QNL8)
  (2R)-3-phosphoglycerate + NAD(+) = 3-phosphooxypyruvate + NADH + H(+) [RHEA:12641]
Step 2 of 3: phosphoserine transaminase (EC 2.6.1.52). Genes: AAES_116690 (A0A0Q3M6R0)
  O-phospho-L-serine + 2-oxoglutarate = 3-phosphooxypyruvate + L-glutamate [RHEA:14329]
Step 3 of 3: phosphoserine phosphatase (EC 3.1.3.3). Genes: AAES_157178 (A0A0Q3PDM3)
  O-phospho-D-serine + H2O = D-serine + phosphate [RHEA:24873]
  O-phospho-L-serine + H2O = L-serine + phosphate [RHEA:21208]

Pathway: L-serine biosynthesis (amino-acid biosynthesis) in Amazona aestiva.
